Pathway: Pentose phosphate pathway - Pseudomonas paraeruginosa PA7
KEGG pathway pap00030
Organism: Pseudomonas paraeruginosa PA7 (Prokaryotes > Bacteria > other Gammaproteobacteria > Pseudomonas)
Genes are placed on KEGG's reference pathway by orthology. The organism may not use every step.
Class: Metabolism > Carbohydrate metabolism

[Pentose phosphate pathway, non-oxidative phase, fructose-6P => ribose-5P (module M00007, complete in this genome)]
Step 1: D-Fructose 6-phosphate + D-Glyceraldehyde 3-phosphate <=> D-Erythrose 4-phosphate + D-Xylulose 5-phosphate (R01067, EC 2.2.1.1). Catalysed by transketolase: tkt (PSPA7_0651).
Step 2: D-Erythrose 4-phosphate + D-Fructose 6-phosphate <=> Sedoheptulose 7-phosphate + D-Glyceraldehyde 3-phosphate. Sedoheptulose 7-phosphate + D-Glyceraldehyde 3-phosphate <=> D-Erythrose 4-phosphate + D-Fructose 6-phosphate (R08575, EC 2.2.1.2). Catalysed by transaldolase: tal (PSPA7_2361).
Step 3: Sedoheptulose 7-phosphate + D-Glyceraldehyde 3-phosphate <=> D-Ribose 5-phosphate + D-Xylulose 5-phosphate (R01641, EC 2.2.1.1). Catalysed by transketolase: tkt.
Step 4: D-Xylulose 5-phosphate <=> D-Ribulose 5-phosphate. D-Ribulose 5-phosphate <=> D-Xylulose 5-phosphate (R01529, EC 5.1.3.1). Catalysed by ribulose-phosphate 3-epimerase: rpe (PSPA7_0751).
Step 5: D-Ribulose 5-phosphate <=> D-Ribose 5-phosphate. D-Ribose 5-phosphate <=> D-Ribulose 5-phosphate (R01056, EC 5.3.1.6). Catalysed by ribose 5-phosphate isomerase A: rpiA (PSPA7_0422).

[Entner-Doudoroff pathway, glucose-6P => glyceraldehyde-3P + pyruvate (module M00008, complete in this genome)]
Step 1: beta-D-Glucose 6-phosphate => D-Glucono-1,5-lactone 6-phosphate. beta-D-Glucose 6-phosphate + NADP+ <=> D-Glucono-1,5-lactone 6-phosphate + NADPH + H+ (R02736, EC 1.1.1.363, 1.1.1.49). Catalysed by glucose-6-phosphate 1-dehydrogenase: zwf2 (PSPA7_1947), zwf1 (PSPA7_6228).
Step 2: D-Glucono-1,5-lactone 6-phosphate => 6-Phospho-D-gluconate. D-Glucono-1,5-lactone 6-phosphate + H2O <=> 6-Phospho-D-gluconate (R02035, EC 3.1.1.31). Catalysed by 6-phosphogluconolactonase: PSPA7_1948; 6-phosphogluconolactonase: PSPA7_0894.
Step 3: 6-Phospho-D-gluconate => 2-Dehydro-3-deoxy-6-phospho-D-gluconate. 6-Phospho-D-gluconate <=> 2-Dehydro-3-deoxy-6-phospho-D-gluconate + H2O (R02036, EC 4.2.1.12). Catalysed by phosphogluconate dehydratase: edd (PSPA7_1934).
Step 4: 2-Dehydro-3-deoxy-6-phospho-D-gluconate <=> D-Glyceraldehyde 3-phosphate + Pyruvate (R05605, EC 4.1.2.14). Catalysed by 2-dehydro-3-deoxyphosphogluconate aldolase / (4S)-4-hydroxy-2-oxoglutarate aldolase: PSPA7_1949, PSPA7_2001.

[Pentose phosphate pathway (Pentose phosphate cycle) (module M00004, partly present)]
Step 1: beta-D-Glucose 6-phosphate => D-Glucono-1,5-lactone 6-phosphate. Reaction R02736 (zwf2, zwf1), as in step 1 of module M00008. Alternatively: beta-D-Glucose 6-phosphate + NAD+ <=> D-Glucono-1,5-lactone 6-phosphate + NADH + H+ (R10907, EC 1.1.1.363). Catalysed by glucose-6-phosphate 1-dehydrogenase: zwf2, zwf1.
Step 2: D-Glucono-1,5-lactone 6-phosphate => 6-Phospho-D-gluconate. Reaction R02035 (PSPA7_1948, PSPA7_0894), as in step 2 of module M00008.
Step 3: 6-Phospho-D-gluconate => D-Ribulose 5-phosphate. Reaction R01528 or R10221. No gene is listed for this step.
Step 4: D-Ribulose 5-phosphate <=> D-Xylulose 5-phosphate. Reaction R01529 (rpe), as in step 4 of module M00007.
Step 5: From the product of step 3: D-Ribulose 5-phosphate <=> D-Ribose 5-phosphate. Reaction R01056 (rpiA), as in step 5 of module M00007.
Step 6: D-Ribose 5-phosphate + D-Xylulose 5-phosphate <=> Sedoheptulose 7-phosphate + D-Glyceraldehyde 3-phosphate. Reaction R01641 (tkt), as in step 3 of module M00007.
Step 7: Sedoheptulose 7-phosphate + D-Glyceraldehyde 3-phosphate <=> D-Erythrose 4-phosphate + D-Fructose 6-phosphate. Reaction R08575 (tal), as in step 2 of module M00007.
Step 8: D-Erythrose 4-phosphate + D-Xylulose 5-phosphate <=> D-Fructose 6-phosphate + D-Glyceraldehyde 3-phosphate. Reaction R01067 (tkt), as in step 1 of module M00007.
Step 9: D-Fructose 6-phosphate <=> alpha-D-Glucose 6-phosphate. alpha-D-Glucose 6-phosphate <=> D-Fructose 6-phosphate (R13199, EC 5.3.1.9). Catalysed by glucose-6-phosphate isomerase: pgi (PSPA7_5449).
Step 10: alpha-D-Glucose 6-phosphate <=> beta-D-Glucose 6-phosphate (R02739, EC 5.3.1.9). Catalysed by glucose-6-phosphate isomerase: pgi.

[Further reactions]
* D-Fructose 1,6-bisphosphate <=> D-Glyceraldehyde 3-phosphate. D-Fructose 1,6-bisphosphate <=> Glycerone phosphate + D-Glyceraldehyde 3-phosphate (R01068, EC 4.1.2.13). Catalysed by fructose-bisphosphate aldolase, class II: fba (PSPA7_0658).
* D-Ribose 5-phosphate <=> 5-Phospho-alpha-D-ribose 1-diphosphate. ATP + D-Ribose 5-phosphate <=> AMP + 5-Phospho-alpha-D-ribose 1-diphosphate (R01049, EC 2.7.6.1). Catalysed by ribose-phosphate pyrophosphokinase: prs (PSPA7_5320).
* 6-Phospho-D-gluconate => 6-Phospho-2-dehydro-D-gluconate. 6-Phospho-D-gluconate + NAD+ <=> 6-Phospho-2-dehydro-D-gluconate + NADH + H+ (R02032, EC 1.1.1.43). Catalysed by phosphogluconate 2-dehydrogenase: PSPA7_2977.
* 6-Phospho-D-gluconate => 6-Phospho-2-dehydro-D-gluconate. 6-Phospho-D-gluconate + NADP+ <=> 6-Phospho-2-dehydro-D-gluconate + NADPH + H+ (R02034, EC 1.1.1.43). Catalysed by phosphogluconate 2-dehydrogenase: PSPA7_2977.
* D-Glyceraldehyde 3-phosphate => 3-Phospho-D-glycerate. D-Glyceraldehyde 3-phosphate + NADP+ + H2O <=> 3-Phospho-D-glycerate + NADPH + H+ (R01058, EC 1.2.1.9). Catalysed by glyceraldehyde-3-phosphate dehydrogenase (NADP+): PSPA7_2936.
* D-Fructose 1,6-bisphosphate => D-Fructose 6-phosphate. D-Fructose 1,6-bisphosphate + H2O <=> D-Fructose 6-phosphate + Orthophosphate (R00762, EC 3.1.3.11). Catalysed by fructose-1,6-bisphosphatase I: fbp (PSPA7_5843).
* alpha-D-Glucose 6-phosphate <=> beta-D-Fructose 6-phosphate (R02740, EC 5.3.1.9). Catalysed by glucose-6-phosphate isomerase: pgi.
* D-Gluconic acid => 6-Phospho-D-gluconate. ATP + D-Gluconic acid <=> ADP + 6-Phospho-D-gluconate (R01737, EC 2.7.1.12). Catalysed by gluconokinase: PSPA7_2939.
* D-Gluconic acid <=> 2-Keto-D-gluconic acid. D-Gluconic acid + NADP+ <=> 2-Keto-D-gluconic acid + NADPH + H+ (R01739, EC 1.1.1.215). Catalysed by glyoxylate/hydroxypyruvate/2-ketogluconate reductase: PSPA7_1209.
* 2-Keto-D-gluconic acid => 6-Phospho-2-dehydro-D-gluconate. ATP + 2-Keto-D-gluconic acid <=> ADP + 6-Phospho-2-dehydro-D-gluconate (R02658, EC 2.7.1.13). Catalysed by dehydrogluconokinase: PSPA7_2979.
* D-Gluconic acid => 2-Keto-D-gluconic acid. D-Gluconic acid + FAD <=> 2-Keto-D-gluconic acid + FADH2 (R01741, EC 1.1.99.3). Catalysed by gluconate 2-dehydrogenase alpha chain: PSPA7_2975; gluconate 2-dehydrogenase gamma chain: PSPA7_2976; gluconate 2-dehydrogenase (acceptor) , cytochrome c subunit: PSPA7_2974.
* D-Glycerate => 2-Phospho-D-glycerate. D-Glycerate + ATP <=> 2-Phospho-D-glycerate + ADP (R08572, EC 2.7.1.165). Catalysed by glycerate 2-kinase: PSPA7_3833.
* D-Ribose <=> D-Ribose 5-phosphate. ATP + D-Ribose <=> ADP + D-Ribose 5-phosphate (R01051, EC 2.7.1.15). Catalysed by ribokinase: rbsK (PSPA7_3342).
* alpha-D-Ribose 1-phosphate <=> D-Ribose 5-phosphate (R01057, EC 5.4.2.2). Catalysed by phosphomannomutase / phosphoglucomutase: algC (PSPA7_6098).
* 2-Amino-2-deoxy-D-gluconate => 2-Dehydro-3-deoxy-D-gluconate. 2-Amino-2-deoxy-D-gluconate <=> 2-Dehydro-3-deoxy-D-gluconate + Ammonia (R01544, EC 4.3.1.9). Catalysed by glucosaminate ammonia-lyase: trxB1 (PSPA7_4671).
* Deoxyribose <=> 2-Deoxy-D-ribose 5-phosphate. 2-Deoxy-D-ribose 5-phosphate + ADP <=> Deoxyribose + ATP (R02750, EC 2.7.1.15). Catalysed by ribokinase: rbsK.
* D-Glucose => D-Glucono-1,5-lactone. D-Glucose + Ubiquinone <=> D-Glucono-1,5-lactone + Ubiquinol (R06620, EC 1.1.5.2). Catalysed by quinoprotein glucose dehydrogenase: gcd (PSPA7_2951), PSPA7_3111.
* D-Ribose 1,5-bisphosphate => 5-Phospho-alpha-D-ribose 1-diphosphate. D-Ribose 1,5-bisphosphate + ATP <=> 5-Phospho-alpha-D-ribose 1-diphosphate + ADP (R06836, EC 2.7.4.23). Catalysed by ribose 1,5-bisphosphokinase: phnN (PSPA7_1756).

[Modules complete in this genome]
* PRPP biosynthesis, ribose-5P => PRPP (M00005)
* Pentose phosphate pathway, non-oxidative phase, fructose-6P => ribose-5P (M00007)
* Entner-Doudoroff pathway, glucose-6P => glyceraldehyde-3P + pyruvate (M00008)
